cutin biosynthesis

Organism: Calotropis gigantea
Source: CgiganteaCyc enzyme list, placed on PMN pathways by enzyme name (computationally predicted pathway/genome database)

Steps:
1. oleoyl-CoA + H2O => H+ + oleate + coenzyme A (EC 3.1.2.2; RXN-9666)
   no enzyme is linked to this step in the database
2. oleate + dioxygen + a reduced [NADPH-hemoprotein reductase] => 18-hydroxyoleate + an oxidized [NADPH-hemoprotein reductase] + H2O (EC 1.14.14.80; RXN-16400)
   no enzyme is linked to this step in the database
3. 18-hydroxyoleate + NADP+ => 18-oxo-oleate + NADPH + H+ (EC 1.1.1; RXN-16416)
   enzyme: 18-hydroxyoleate dehydrogenase, encoded by CAL_G001919, CAL_G002713
4. 18-oxo-oleate + NADP+ + H2O => α,ω-9Z-octadecenedioate + NADPH + 2 H+ (EC 1.2.1; RXN-16417)
   no enzyme is linked to this step in the database
5. a hydroperoxy-fatty-acyl-[lipid] + oleate => 9,10-epoxystearate + a hydroxy-fatty-acyl-[lipid] (EC 1.11.2.3; RXN-9804)
   no enzyme is linked to this step in the database
   follows step 1
6. 9,10-epoxystearate + dioxygen + a reduced [NADPH-hemoprotein reductase] => 9,10-epoxy-18-hydroxystearate + H2O + an oxidized [NADPH-hemoprotein reductase] (EC 1.14.14.80; RXN-9805)
   no enzyme is linked to this step in the database
7. a hydroperoxy-fatty-acyl-[lipid] + 18-hydroxyoleate => 9,10-epoxy-18-hydroxystearate + a hydroxy-fatty-acyl-[lipid] (EC 1.11.2.3; RXN-1064)
   no enzyme is linked to this step in the database
   follows step 2
8. 9,10-epoxy-18-hydroxystearate + H2O => 9,10,18-trihydroxystearate (EC 3.3.2; RXN-1065)
   no enzyme is linked to this step in the database
   follows step 6
9. 9,10-epoxystearate + H2O => (9R,10S)-dihydroxystearate (EC 3.3.2; RXN-9806)
   no enzyme is linked to this step in the database
   follows step 5
10. (9R,10S)-dihydroxystearate + dioxygen + a reduced [NADPH-hemoprotein reductase] => 9,10,18-trihydroxystearate + H2O + an oxidized [NADPH-hemoprotein reductase] (EC 1.14.14.80; RXN-9807)
   no enzyme is linked to this step in the database
11. palmitoyl-CoA + H2O => H+ + palmitate + coenzyme A (EC 3.1.2.2; PALMITOYL-COA-HYDROLASE-RXN)
   enzyme: palmitoyl-CoA thioesterase, encoded by CAL_G012928, CAL_G018105, CAL_G009569, CAL_G006280
12. palmitate + dioxygen + a reduced [NADPH-hemoprotein reductase] => 16-hydroxypalmitate + an oxidized [NADPH-hemoprotein reductase] + H2O (EC 1.14.14.80; RXN-16398)
   no enzyme is linked to this step in the database
13. 16-hydroxypalmitate + NADP+ => H+ + 16-oxo-palmitate + NADPH (EC 1.1.1; RXN-9802)
   enzyme: 16-hydroxypalmitate dehydrogenase, encoded by CAL_G001919, CAL_G002713
14. 16-oxo-palmitate + NADP+ + H2O => 2 H+ + hexadecanedioate + NADPH (EC 1.2.1; RXN-9803)
   no enzyme is linked to this step in the database
15. 16-hydroxypalmitate + coenzyme A + ATP => 16-hydroxypalmitoyl-CoA + diphosphate + AMP (EC 6.2.1.3; RXN-16389)
   no enzyme is linked to this step in the database
   follows step 12
16. 16-hydroxypalmitoyl-CoA + NADPH + dioxygen + H+ => 10,16-dihydroxypalmitoyl-CoA + NADP+ + H2O (EC 1.14.13; RXN-1062)
   no enzyme is linked to this step in the database

Genes (6): CAL_G001919, CAL_G002713, CAL_G012928, CAL_G018105, CAL_G009569, CAL_G006280

Identifier: PWY-321
Synonyms: cutin monomer biosynthesis
Pathway class: Epidermal Structures; Fatty Acid and Lipid Biosynthesis
Evidence in the reference record: experimental
References: PMID 18440267, 11493698, 17868380, 16404574

Summary (from the reference record of this pathway):
Above-ground epidermal surfaces of vascular plants are covered by a lipophilic layer known as the cuticle. The cuticle functions as a barrier to control the movement of gas, water and solute, as well as plant pathogens. Plant cuticles are composed of cutin and cuticular wax. Cutin is a polymer comprised of cutin monomers that are attached to each other by an ester linkage. Cutin monomers include C16 and C18 fatty acids and their derivatives, and glycerol. Among the fatty acid derivatives, ω-hydroxy-, polyhydroxy-, and epoxy-fatty acids are typical cutin monomers. α,ω-dicarboxylic acids are signatures of suberin (see suberin monomers biosynthesis), and are generally found in trace level in cutin. However, they count for more than 50% of cutin monomers in Arabidopsis. Among the enzymes characterized for the pathway, the Arabidopsis CYP86A8 and CYP94C1 both catalyze ω:-hydroxylation of fatty acids. However they displayed distinct substrate specificities. While, CYP86A8 was capable hydroxylate palmitate and stearate, but not expoxy fatty acids[PMID 11493698], CYP94C1 more effectively metabolized the latter[PMID 17868380]. A CYP P450 activity detected in soybean also had preference towards fatty acid epoxides.
